Organism: Clavibacter sepedonicus. Proteins placed by automatic annotation (unreviewed entries).

Sub-pathway: IMP from 5-formamido-1-(5-phospho-D-ribosyl)imidazole-4-carboxamide
Step 1 of 1: IMP cyclohydrolase (EC 3.5.4.10); phosphoribosylaminoimidazolecarboxamide formyltransferase (EC 2.1.2.3). Genes: purH (CMS2592, B0RIA1)
  IMP + H2O = 5-formamido-1-(5-phospho-D-ribosyl)imidazole-4-carboxamide [RHEA:18445]
  (6R)-10-formyltetrahydrofolate + 5-amino-1-(5-phospho-beta-D-ribosyl)imidazole-4-carboxamide = 5-formamido-1-(5-phospho-D-ribosyl)imidazole-4-carboxamide + (6S)-5,6,7,8-tetrahydrofolate [RHEA:22192]

Sub-pathway: N(1)-(5-phospho-D-ribosyl)glycinamide from 5-phospho-alpha-D-ribose 1-diphosphate
Step 1 of 2: amidophosphoribosyltransferase (EC 2.4.2.14). Genes: purF (CMS1031, B0RG08)
  5-phospho-beta-D-ribosylamine + L-glutamate + diphosphate = 5-phospho-alpha-D-ribose 1-diphosphate + L-glutamine + H2O [RHEA:14905]
Step 2 of 2: phosphoribosylamine--glycine ligase (EC 6.3.4.13). Genes: purD (CMS1028, B0RG05)
  5-phospho-beta-D-ribosylamine + glycine + ATP = N(1)-(5-phospho-beta-D-ribosyl)glycinamide + ADP + phosphate + H(+) [RHEA:17453]

Sub-pathway: N(2)-formyl-N(1)-(5-phospho-D-ribosyl)glycinamide from N(1)-(5-phospho-D-ribosyl)glycinamide (10-formyl THF route)
Step 1 of 1: phosphoribosylglycinamide formyltransferase 1 (EC 2.1.2.2). Genes: purN (CMS2593, B0RIA2)
  N(1)-(5-phospho-beta-D-ribosyl)glycinamide + (6R)-10-formyltetrahydrofolate = N(2)-formyl-N(1)-(5-phospho-beta-D-ribosyl)glycinamide + (6S)-5,6,7,8-tetrahydrofolate + H(+) [RHEA:15053]

Sub-pathway: 5-amino-1-(5-phospho-D-ribosyl)imidazole from N(2)-formyl-N(1)-(5-phospho-D-ribosyl)glycinamide
Step 1 of 2: phosphoribosylformylglycinamidine synthase (EC 6.3.5.3). Genes: purS (CMS2248, B0RG49), purL (CMS2250, B0RG51)
  N(2)-formyl-N(1)-(5-phospho-beta-D-ribosyl)glycinamide + L-glutamine + ATP + H2O = 2-formamido-N(1)-(5-O-phospho-beta-D-ribosyl)acetamidine + L-glutamate + ADP + phosphate + H(+) [RHEA:17129]
Step 1 of 2: phosphoribosylformylglycinamidine synthase (EC 6.3.5.3); glutaminase (EC 3.5.1.2). Genes: purQ (CMS2249, B0RG50)
  N(2)-formyl-N(1)-(5-phospho-beta-D-ribosyl)glycinamide + L-glutamine + ATP + H2O = 2-formamido-N(1)-(5-O-phospho-beta-D-ribosyl)acetamidine + L-glutamate + ADP + phosphate + H(+) [RHEA:17129]
  L-glutamine + H2O = L-glutamate + NH4(+) [RHEA:15889]
Step 2 of 2: phosphoribosylformylglycinamidine cyclo-ligase (EC 6.3.3.1). Genes: purM (CMS1032, B0RG09)
  2-formamido-N(1)-(5-O-phospho-beta-D-ribosyl)acetamidine + ATP = 5-amino-1-(5-phospho-beta-D-ribosyl)imidazole + ADP + phosphate + H(+) [RHEA:23032]

Sub-pathway: 5-amino-1-(5-phospho-D-ribosyl)imidazole-4-carboxylate from 5-amino-1-(5-phospho-D-ribosyl)imidazole (N5-CAIR route)
Step 1 of 2: 5-(carboxyamino)imidazole ribonucleotide synthase (EC 6.3.4.18). Genes: purK (CMS0622, B0RDU9)
  5-amino-1-(5-phospho-beta-D-ribosyl)imidazole + hydrogencarbonate + ATP = 5-carboxyamino-1-(5-phospho-D-ribosyl)imidazole + ADP + phosphate + 2 H(+) [RHEA:19317]
Step 2 of 2: 5-(carboxyamino)imidazole ribonucleotide mutase (EC 5.4.99.18). Genes: purE (CMS0623, B0RDV0)
  5-carboxyamino-1-(5-phospho-D-ribosyl)imidazole + H(+) = 5-amino-1-(5-phospho-D-ribosyl)imidazole-4-carboxylate [RHEA:13193]

Sub-pathway: 5-amino-1-(5-phospho-D-ribosyl)imidazole-4-carboxamide from 5-amino-1-(5-phospho-D-ribosyl)imidazole-4-carboxylate
Step 1 of 2: phosphoribosylaminoimidazolesuccinocarboxamide synthase (EC 6.3.2.6). Genes: purC (CMS1027, B0RG04)
  5-amino-1-(5-phospho-D-ribosyl)imidazole-4-carboxylate + L-aspartate + ATP = (2S)-2-[5-amino-1-(5-phospho-beta-D-ribosyl)imidazole-4-carboxamido]succinate + ADP + phosphate + 2 H(+) [RHEA:22628]

Pathway: IMP biosynthesis via de novo pathway (purine metabolism) in Clavibacter sepedonicus.
